Organism: Kaistia soli DSM 19436. Proteins placed by automatic annotation (unreviewed entries).

Sub-pathway: (R)-pantoate from 3-methyl-2-oxobutanoate
Step 1 of 2: 3-methyl-2-oxobutanoate hydroxymethyltransferase (EC 2.1.2.11). Genes: panB (SAMN02745157_0454, A0A1M4UI49)
  (6R)-5,10-methylene-5,6,7,8-tetrahydrofolate + 3-methyl-2-oxobutanoate + H2O = 2-dehydropantoate + (6S)-5,6,7,8-tetrahydrofolate [RHEA:11824]
Step 2 of 2: 2-dehydropantoate 2-reductase (EC 1.1.1.169). Genes: SAMN02745157_1204 (A0A1M4XAS2)
  (R)-pantoate + NADP(+) = 2-dehydropantoate + NADPH + H(+) [RHEA:16233]

Sub-pathway: (R)-pantothenate from (R)-pantoate and beta-alanine
Step 1 of 1: pantoate--beta-alanine ligase (AMP-forming) (EC 6.3.2.1). Genes: panC (SAMN02745157_3582, A0A1M5H060)
  (R)-pantoate + beta-alanine + ATP = (R)-pantothenate + AMP + diphosphate + H(+) [RHEA:10912]

Pathway: (R)-pantothenate biosynthesis (cofactor biosynthesis) in Kaistia soli DSM 19436.
